Pyridoxine 5'-phosphate biosynthesis in Aquitalea aquatica

Class: Cofactor biosynthesis. Proteins placed by automatic annotation (unreviewed entries).

Sub-pathway: pyridoxine 5'-phosphate from D-erythrose 4-phosphate
Step 3 of 5: phosphoserine transaminase (EC 2.6.1.52). Genes: serC (H2Z84_19185, A0A838Y4Z9)
  4-(phosphooxy)-L-threonine + 2-oxoglutarate = (R)-3-hydroxy-2-oxo-4-phosphooxybutanoate + L-glutamate [RHEA:16573]
  O-phospho-L-serine + 2-oxoglutarate = 3-phosphooxypyruvate + L-glutamate [RHEA:14329]
Step 4 of 5: 4-hydroxythreonine-4-phosphate dehydrogenase (EC 1.1.1.262). Genes: pdxA (H2Z84_16205, A0A838YH41)
  4-(phosphooxy)-L-threonine + NAD(+) = 3-amino-2-oxopropyl phosphate + CO2 + NADH [RHEA:32275]
Step 5 of 5: pyridoxine 5'-phosphate synthase (EC 2.6.99.2). Genes: pdxJ (H2Z84_01540, A0A838Y370)
  3-amino-2-oxopropyl phosphate + 1-deoxy-D-xylulose 5-phosphate = pyridoxine 5'-phosphate + phosphate + 2 H2O + H(+) [RHEA:15265]
